UDP-alpha-D-xylose biosynthesis in Stieleria marina

Class: Nucleotide-sugar biosynthesis. Proteins placed by automatic annotation (unreviewed entries).

Other members. Genes: arnA (K239x_08970, A0A517NPB0), K239x_36240 (A0A517NWX9)
